Threonine biosynthesis in Spiribacter salinus M19-40

Genome GCF_000319575.2 (Gammaproteobacteria); 2 of 3 orthologous groups present.

- SrkA, Homoserine kinase (COG2334; EC 2.7.1.39): SPISAL_RS06675 (WP_016353717.1, 326 aa)
  L-homoserine + ATP = O-phospho-L-homoserine + ADP + H(+)
- ThrC, Threonine synthase (COG0498; EC 4.2.3.1): SPISAL_RS04425 (WP_016353268.1, 379 aa)
  O-phospho-L-homoserine + H2O = L-threonine + phosphate
Not found in this genome: ThrB (COG0083)
